phytosterol biosynthesis (plants)

Organism: Brassica rapa FPsc
Source: Brapa_fpscCyc enzyme list, placed on PMN pathways by enzyme name (computationally predicted pathway/genome database)

Identifier: PWY-2541
Pathway class: Triterpenoid Biosynthesis; Sterol Biosynthesis
Sub-pathways: epoxysqualene biosynthesis
Linked pathways: (2E,6E)-farnesyl diphosphate -> trans, trans-farnesyl diphosphate biosynthesis; campesterol -> brassinosteroid biosynthesis II -> brassinosteroid biosynthesis I
Evidence in the reference record: experimental
References: PMID 15377227, 9927639, 15078327, 10356290, 12215500, 11319028, 12100483

Summary (from the reference record of this pathway):
General Background Sterols are isoprenoid-derived molecules that have essential functions in eukaryotes in general, and in higher plants in particular. In vertebrates cholesterol is by far the major sterol, whereas a mixture of various sterols is present in higher plants: sitosterol (usually predominant), stigmasterol, campesterol, isofucosterol, brassicasterol and cholesterol. Sterols are present in three forms: free sterols (the major form with a free 3β-hydroxyl), steryl esters and steryl glucosides. Free sterols are integral components of the membrane lipid bilayer and thus interact with some molecular species of phosphoglycero(sphingo) lipids. The extent of this interaction plays a functional role in the regulation of membrane fluidity and permeability. Sterols have also been shown to play important roles in embryonic development of vertebrates and the formation of membrane microdomains (rafts), which may constitute signaling centers for multiple pathways [PMID 11278759]. Finally, sterols are precursors of compounds with a high physiological activity such as brassinosteroids, an important class of plant hormones involved in growth and development [PMID 8602526], ecdysteroids in invertebrates [PMID 7791536] and plants, and antheridiol and oogoniols, sexual pheromones of aquatic fungi belonging to the saprolegniale class [PMID 1913877]. In plants: The sterol biosynthesis pathway is essentially linear until reaching 24-methylene lophenol, with a bifurcation downstream of this compound that results in two main pathways leading to 24-methyl- and 24-ethyl-sterols. The simplicity of this pathway is essentially due to i) the relatively high substrate specificity of most enzymes from the postsqualene segment of the biosynthetic chain and ii) to the channeling of substrates/products through microdomains of the endoplasmic reticulum [PMID 15377227]. A number of minor sterols have been detected suggesting that in addition to the main sterol biosynthesis pathway depicted here a number of side pathways exist. Those compounds remain largely undetected until sterol biosynthesis inhibitors are used or genes encoding various enzymes of the biosynthesis pathways are mutated. Our knowledge of the sterol biosynthesis pathway in plants results largely from the study of Arabidopsis thaliana mutants and through detecting the accumulated intermediates and/or functional complementation of the mutant phenotypes with wild type genes. Key Notes on the Enzymes: i) Of the many enzymes involved in the sterol biosynthesis pathway, very few have been purified to homogeneity. Nonetheless many genes encoding those proteins have been cloned in Arabidopsis and have been expressed in heterologous systems where the substrate specificity of the corresponding enzymes has been assessed (see individual comments on particular enzymes). ii) One of the major rate-limiting steps of this pathway is the C-24 methylation of cycloartenol catalyzed by sterol methyltransferases 1 (SMT1). iii) The obtusifoliol 14α-demethylase OBT14DM (CYP51) from Zea mays (corn) has been described as a major potential herbicide target.

Reaction steps:
[epoxysqualene biosynthesis]
1. 2 (2E,6E)-farnesyl diphosphate + NAD(P)H + H+ <=> squalene + 2 diphosphate + NAD(P)+ (EC 2.5.1.21; RXN-13162)
   enzyme: squalene synthase, encoded by Brara.H01190, Brara.A00358, Brara.K00336, Brara.A00359
2. squalene + dioxygen + a reduced [NADPH-hemoprotein reductase] => (3S)-2,3-epoxy-2,3-dihydrosqualene + H2O + an oxidized [NADPH-hemoprotein reductase] (EC 1.14.14.17; SQUALENE-MONOOXYGENASE-RXN)
   enzyme: squalene,NADPH:oxygen oxidoreductase (2,3-epoxidizing), encoded by Brara.I00581, Brara.D00655, Brara.F02638, Brara.F02637, Brara.D01355, Brara.I01668, Brara.I04702, Brara.B03698, Brara.A00120, Brara.B03700, Brara.B03697, Brara.B03699
3. (3S)-2,3-epoxy-2,3-dihydrosqualene => cycloartenol (EC 5.4.99.8; CYCLOARTENOL-SYNTHASE-RXN)
   enzyme: cycloartenol synthase, encoded by Brara.C04053, Brara.G00595
4. S-adenosyl-L-methionine + cycloartenol => H+ + S-adenosyl-L-homocysteine + 24-methylenecycloartanol (EC 2.1.1.41; RXN-4021)
   no enzyme is linked to this step in the database
5. 24-methylenecycloartanol + NADH + dioxygen + H+ => 4α-hydroxymethyl,4β,14α-dimethyl-9β,19-cyclo-5α-ergost-24(24^1)-en-3β-ol + NAD+ + H2O (EC 1.14.13; RXN-11926)
   no enzyme is linked to this step in the database
6. 4α-hydroxymethyl,4β,14α-dimethyl-9β,19-cyclo-5α-ergost-24(24^1)-en-3β-ol + NADH + dioxygen + H+ => 4α-formyl,4β,14α-dimethyl-9β,19-cyclo-5α-ergost-24(24^1)-en-3β-ol + NAD+ + 2 H2O (EC 1.14.13; RXN-11925)
   no enzyme is linked to this step in the database
7. 4α-formyl,4β,14α-dimethyl-9β,19-cyclo-5α-ergost-24(24^1)-en-3β-ol + NADH + dioxygen => 4α-carboxy-4β,14α-dimethyl-9β,19-cyclo-5α-ergost-24(24^1)-en-3β-ol + NAD+ + H2O (EC 1.14.13; RXN-11927)
   no enzyme is linked to this step in the database
8. 4α-carboxy-4β,14α-dimethyl-9β,19-cyclo-5α-ergost-24(24^1)-en-3β-ol + NAD+ => cycloeucalenone + NADH + CO2 (EC 1.1.1.eh; RXN-11928)
   no enzyme is linked to this step in the database
9. cycloeucalenone + NADPH + H+ => cycloeucalenol + NADP+ (EC 1.1.1.270; RXN-11929)
   no enzyme is linked to this step in the database
10. cycloeucalenol => obtusifoliol (EC 5.5.1.9; CYCLOEUCALENOL-CYCLOISOMERASE-RXN)
   enzyme: cycloeucalenol isomerase, encoded by Brara.C02544, Brara.I04482
11. obtusifoliol + 3 dioxygen + 3 reduced [NADPH-hemoprotein reductase] => 4α-methyl-5α-ergosta-8,14,24(28)-trien-3β-ol + formate + 4 H2O + 3 oxidized [NADPH-hemoprotein reductase] + H+ (EC 1.14.14.154; 1.14.13.70-RXN)
   no enzyme is linked to this step in the database
12. 4α-methyl-5α-ergosta-8,14,24(28)-trien-3β-ol + NADPH + H+ => 4α-methyl-5α-ergosta-8,24-dien-3β-ol + NADP+ (EC 1.3.1.70; RXN-4144)
   no enzyme is linked to this step in the database
13. 4α-methyl-5α-ergosta-8,24-dien-3β-ol => 24-methylenelophenol (EC 5.3.3.5; RXN-4161)
   no enzyme is linked to this step in the database
14. S-adenosyl-L-methionine + 24-methylenelophenol => H+ + 24-ethylidenelophenol + S-adenosyl-L-homocysteine (EC 2.1.1.143; 2.1.1.143-RXN)
   enzyme: sterol 24C methyltransferase, encoded by Brara.G03402, Brara.K00618, Brara.G00910
15. 24-ethylidenelophenol + NADH + dioxygen + H+ => 4α-hydroxymethyl-stigmasta-7,24(24^1)-dien-3β-ol + NAD+ + H2O (EC 1.14.13; RXN-11935)
   no enzyme is linked to this step in the database
16. 4α-hydroxymethyl-stigmasta-7,24(24^1)-dien-3β-ol + NADH + dioxygen + H+ => 4α-formyl-stigmasta-7,24(24^1)-dien-3β-ol + NAD+ + 2 H2O (EC 1.14.13; RXN-11936)
   no enzyme is linked to this step in the database
17. 4α-formyl-stigmasta-7,24(24^1)-dien-3β-ol + NADH + dioxygen => 4α-carboxy-stigmasta-7,24(24^1)-dien-3β-ol + NAD+ + H2O (EC 1.14.13; RXN-11937)
   no enzyme is linked to this step in the database
18. 4α-carboxy-stigmasta-7,24(24^1)-dien-3β-ol + NAD+ => avenastenone + NADH + CO2 (EC 1.1.1.eh; RXN-11938)
   no enzyme is linked to this step in the database
19. avenastenone + NADPH + H+ => avenasterol + NADP+ (EC 1.1.1.270; RXN-11939)
   no enzyme is linked to this step in the database
20. avenasterol + 2 ferrocytochrome b5 + dioxygen + 2 H+ => 5-dehydroavenasterol + 2 ferricytochrome b5 + 2 H2O (EC 1.14.19.20; RXN-4209)
   no enzyme is linked to this step in the database
21. 5-dehydroavenasterol + NADPH + H+ => isofucosterol + NADP+ (EC 1.3.1.21; RXN-4210)
   no enzyme is linked to this step in the database
22. isofucosterol => Δ24-25-sitosterol (RXN-4221)
   no enzyme is linked to this step in the database
23. Δ24-25-sitosterol + H+ + NADPH => sitosterol + NADP+ (RXN-4224)
   no enzyme is linked to this step in the database
24. sitosterol + a reduced [NADPH-hemoprotein reductase] + dioxygen => stigmasterol + an oxidized [NADPH-hemoprotein reductase] + 2 H2O (EC 1.14.19.41; RXN-4243)
   enzyme: C-22 sterol desaturase, encoded by Brara.E00976, Brara.D02097
25. 24-methylenelophenol + dioxygen + NADH + H+ => 4α-hydroxymethyl-ergosta-7,24(24^1)-dien-3β-ol + NAD+ + H2O (EC 1.14.13; RXN-11930)
   no enzyme is linked to this step in the database
   follows step 13
26. 4α-hydroxymethyl-ergosta-7,24(24^1)-dien-3β-ol + dioxygen + NADH + H+ => 4α-formyl-ergosta-7,24(24^1)-dien-3β-ol + NAD+ + 2 H2O (EC 1.14.13; RXN-11931)
   no enzyme is linked to this step in the database
27. 4α-formyl-ergosta-7,24(24^1)-dien-3β-ol + dioxygen + NADH => 4α-carboxy-ergosta-7,24(24^1)-dien-3β-ol + NAD+ + H2O (EC 1.14.13; RXN-11932)
   no enzyme is linked to this step in the database
28. 4α-carboxy-ergosta-7,24(24^1)-dien-3β-ol + NAD+ => episterone + NADH + CO2 (EC 1.1.1.eh; RXN-11933)
   no enzyme is linked to this step in the database
29. episterone + NADPH + H+ => episterol + NADP+ (EC 1.1.1; RXN-11934)
   no enzyme is linked to this step in the database
30. episterol + dioxygen + 2 ferrocytochrome b5 + 2 H+ => ergosta-5,7,24(28)-trien-3β-ol + 2 H2O + 2 ferricytochrome b5 (EC 1.14.19.20; RXN3O-218)
   enzyme: epi-sterol-desaturase, encoded by Brara.C02997, Brara.C02998, Brara.C02999, Brara.K00563, Brara.E03573, Brara.A03878
31. ergosta-5,7,24(28)-trien-3β-ol + NADPH + H+ => 24-methylenecholesterol + NADP+ (EC 1.3.1.21; RXN-707)
   no enzyme is linked to this step in the database
32. 24-methylenecholesterol => 24-methyldesmosterol (RXN-4222)
   no enzyme is linked to this step in the database
33. 24-methyldesmosterol + a reduced two electron carrier => 24-epi-campesterol + an oxidized electron carrier (EC 1.3; RXN-8353)
   no enzyme is linked to this step in the database
34. 24-epi-campesterol + NADPH + H+ + dioxygen => brassicasterol + NADP+ + 2 H2O (EC 1.14.19.41; RXN-8352)
   no enzyme is linked to this step in the database
35. H+ + 24-methyldesmosterol + NADPH => campesterol + NADP+ (EC 1.3; RXN-708)
   no enzyme is linked to this step in the database
   follows step 32
36. campesterol + NADP+ => H+ + crinosterol + NADPH (EC 1.3.1; RXN-4242)
   no enzyme is linked to this step in the database

Genes (31): Brara.H01190, Brara.A00358, Brara.K00336, Brara.A00359, Brara.I00581, Brara.D00655, Brara.F02638, Brara.F02637, Brara.D01355, Brara.I01668, Brara.I04702, Brara.B03698, Brara.A00120, Brara.B03700, Brara.B03697, Brara.B03699, Brara.C04053, Brara.G00595, Brara.C02544, Brara.I04482, Brara.G03402, Brara.K00618, Brara.G00910, Brara.E00976, Brara.D02097, Brara.C02997, Brara.C02998, Brara.C02999, Brara.K00563, Brara.E03573, Brara.A03878
